A KEGG organism pathway
Organism: Aliiroseovarius crassostreae (Prokaryotes > Bacteria > Alphaproteobacteria > Aliiroseovarius)
Derived from the reference map by orthology, which does not show that the pathway is active here.

[Reactions]
  3-Cyano-L-alanine => gamma-Glutamyl-beta-cyanoalanine. 3-Cyano-L-alanine + L-Glutamate <=> gamma-Glutamyl-beta-cyanoalanine + H2O (R03970, EC 2.3.2.2). Catalysed by gamma-glutamyltranspeptidase / glutathione hydrolase: K3J57_13190.
  3-Aminopropiononitrile => gamma-Glutamyl-beta-aminopropiononitrile. 3-Aminopropiononitrile + L-Glutamate <=> gamma-Glutamyl-beta-aminopropiononitrile + H2O (R03971, EC 2.3.2.2). Catalysed by gamma-glutamyltranspeptidase / glutathione hydrolase: K3J57_13190.
  Glycine <=> L-Serine. 5,10-Methylenetetrahydrofolate + Glycine + H2O <=> Tetrahydrofolate + L-Serine (R00945, EC 2.1.2.1). Catalysed by glycine hydroxymethyltransferase: K3J57_03635.

The pathway described above: Cyanoamino acid metabolism - Aliiroseovarius crassostreae
KEGG pathway acro00460
Class: Metabolism > Metabolism of other amino acids
